Organism: Setaria viridis
Source: MapMan bin assignment (PLAZA 5.0)

Genes assigned to this bin (7):
LOC117846077 LOC117858737 LOC117847274 LOC117841714 LOC117853880 LOC117849920 LOC117839186

MapMan bin: Multi-process regulation > Rop-GTPase regulatory system > small GTPase (ROP)
Identifier: 27.4.1
Parent bin: Multi-process regulation > Rop-GTPase regulatory system
